Organism: Burkholderia multivorans ATCC 17616. Proteins placed by automatic annotation (unreviewed entries).

Member: dTDP-4-dehydrorhamnose 3,5-epimerase (EC 5.1.3.13). Genes: rfbC (BMULJ_00639, A0A0H3KCB1)
  dTDP-4-dehydro-6-deoxy-alpha-D-glucose = dTDP-4-dehydro-beta-L-rhamnose [RHEA:16969]
Member: dTDP-4-dehydrorhamnose reductase (EC 1.1.1.133). Genes: rfbD (BMULJ_00638, A0A0H3KCJ1), rfbD (BMULJ_05482, A0A0H3KQ02)
  dTDP-beta-L-rhamnose + NADP(+) = dTDP-4-dehydro-beta-L-rhamnose + NADPH + H(+) [RHEA:21796]

Pathway: dTDP-L-rhamnose biosynthesis (carbohydrate biosynthesis) in Burkholderia multivorans ATCC 17616.
